A KEGG organism pathway
Organism: Microbacterium resistens (Prokaryotes > Bacteria > Actinomycetota > Microbacterium)
Projected from a reference pathway through KEGG orthologs, so not all of it need apply to this organism.

Genes:
* K8F61_07990: glycosyltransferase [K12990; EC 2.4.1.-]
* K8F61_02410: 3-deoxy-7-phosphoheptulonate synthase class II [K01626; EC 2.5.1.54]
* K8F61_07210: chorismate-binding protein [K13063; EC 2.6.1.86]
* K8F61_11935: response regulator transcription factor [K07667]
* K8F61_15475: hypothetical protein [K11216; EC 2.7.1.189]
* lsrF (K8F61_15480): 3-hydroxy-5-phosphonooxypentane-2,4-dione thiolase [K08321; EC 2.3.1.245]
* K8F61_08475: ABC transporter substrate-binding protein [K01999]
* K8F61_15795: ABC transporter substrate-binding protein [K01999]
* K8F61_15845: ABC transporter substrate-binding protein [K01999]
* K8F61_17845: ABC transporter substrate-binding protein [K01999]
* K8F61_08480: branched-chain amino acid ABC transporter permease [K01997]
* K8F61_15800: branched-chain amino acid ABC transporter permease [K01997]
* K8F61_15840: branched-chain amino acid ABC transporter permease [K01997]
* K8F61_17865: branched-chain amino acid ABC transporter permease [K01997]
* K8F61_08485: ATP-binding cassette domain-containing protein [K01995]
* K8F61_15805: branched-chain amino acid ABC transporter ATP-binding protein/permease [K01995]
* K8F61_17860: branched-chain amino acid ABC transporter permease [K01998]
* K8F61_15830: ATP-binding cassette domain-containing protein [K01995]
* K8F61_17855: ABC transporter ATP-binding protein [K01995]
* K8F61_08490: ATP-binding cassette domain-containing protein [K01996]
* K8F61_15810: ABC transporter ATP-binding protein [K01996]
* K8F61_17850: ABC transporter ATP-binding protein [K01996]
* K8F61_02400: AMP-dependent synthetase/ligase [K01897; EC 6.2.1.3]
* K8F61_05720: AMP-binding protein [K01897; EC 6.2.1.3]
* K8F61_10405: formylglycine-generating enzyme family protein [K20333]
* ribD (K8F61_08310): bifunctional diaminohydroxyphosphoribosylaminopyrimidine deaminase/5-amino-6-(5-phosphoribosylamino)uracil reductase RibD [K11752; EC 3.5.4.26, 1.1.1.193]
* K8F61_02095: DMT family transporter [K09936]
* K8F61_18915: DMT family transporter [K09936]
* K8F61_01270: ABC transporter substrate-binding protein [K15580]
* K8F61_01275: ABC transporter permease [K15581]
* K8F61_01280: ABC transporter permease [K15582]
* K8F61_01285: ABC transporter ATP-binding protein [K10823]
* K8F61_06360: ABC transporter ATP-binding protein [K15583]
* K8F61_11085: ABC transporter ATP-binding protein [K15583]
* K8F61_13210: ABC transporter ATP-binding protein [K15583]
* K8F61_13460: ABC transporter ATP-binding protein [K15583]
* K8F61_14420: ABC transporter ATP-binding protein [K10823]
* K8F61_11080: ATP-binding cassette domain-containing protein [K10823]
* K8F61_13205: ATP-binding cassette domain-containing protein [K10823]
* K8F61_13455: ABC transporter ATP-binding protein [K10823]
* K8F61_17770: ATP-binding cassette domain-containing protein [K10823]
* K8F61_00530: ABC transporter substrate-binding protein [K02035]
* K8F61_01225: ABC transporter substrate-binding protein [K02035]
* K8F61_02665: TIGR04028 family ABC transporter substrate-binding protein [K02035]
* K8F61_02910: ABC transporter substrate-binding protein [K02035]
* K8F61_04000: ABC transporter substrate-binding protein [K02035]
* K8F61_06345: ABC transporter substrate-binding protein [K02035]
* K8F61_07570: ABC transporter substrate-binding protein [K02035]
* K8F61_08710: ABC transporter substrate-binding protein [K02035]
* K8F61_11100: ABC transporter substrate-binding protein [K02035]
* K8F61_12110: peptide ABC transporter substrate-binding protein [K02035]
* K8F61_12365: ABC transporter substrate-binding protein [K02035]
* K8F61_13235: hypothetical protein [K02035]
* K8F61_13475: ABC transporter substrate-binding protein [K02035]
* K8F61_13745: peptide ABC transporter substrate-binding protein [K02035]
* K8F61_14405: hypothetical protein [K02035]
* K8F61_16175: ABC transporter substrate-binding protein [K02035]
* K8F61_17755: hypothetical protein [K02035]
* K8F61_17775: hypothetical protein [K02035]
* K8F61_00535: ABC transporter permease [K02033]
* K8F61_01230: ABC transporter permease [K02033]
* K8F61_02670: ABC transporter permease [K02033]
* K8F61_02915: ABC transporter permease [K02033]
* K8F61_03995: ABC transporter permease [K02033]
* K8F61_06350: ABC transporter permease [K02033]
* K8F61_07575: ABC transporter permease [K02033]
* K8F61_08720: ABC transporter permease [K02033]
* K8F61_11095: ABC transporter permease [K02033]
* K8F61_12105: ABC transporter permease [K02033]
* K8F61_12360: ABC transporter permease [K02033]
* K8F61_13220: ABC transporter permease [K02033]
* K8F61_13470: ABC transporter permease [K02033]
* K8F61_13750: ABC transporter permease [K02033]
* K8F61_14410: ABC transporter permease [K02033]
* K8F61_16180: ABC transporter permease [K02033]
* K8F61_00540: ABC transporter permease [K02034]
* K8F61_01235: ABC transporter permease [K02034]
* K8F61_02675: ABC transporter permease [K02034]
* K8F61_02920: ABC transporter permease [K02034]
* K8F61_03990: ABC transporter permease [K02034]
* K8F61_06355: ABC transporter permease [K02034]
* K8F61_07580: ABC transporter permease [K02034]
* K8F61_08715: ABC transporter permease [K02034]
* K8F61_11090: ABC transporter permease [K02034]
* K8F61_12100: ABC transporter permease [K02034]
* K8F61_12355: ABC transporter permease [K02034]
* K8F61_13225: ABC transporter permease [K02034]
* K8F61_13465: ABC transporter permease [K02034]
* K8F61_13755: ABC transporter permease [K02034]
* K8F61_14415: ABC transporter permease [K02034]
* K8F61_16185: dipeptide/oligopeptide/nickel ABC transporter permease/ATP-binding protein [K02031]
* K8F61_17765: dipeptide/oligopeptide/nickel ABC transporter permease/ATP-binding protein [K02031]
* K8F61_00545: ABC transporter ATP-binding protein [K02031]
* K8F61_01240: ABC transporter ATP-binding protein [K02031]
* K8F61_02680: ABC transporter ATP-binding protein [K02031]
* K8F61_02925: ABC transporter ATP-binding protein [K02031]
* K8F61_03985: ABC transporter ATP-binding protein [K02031]
* K8F61_07585: ABC transporter ATP-binding protein [K02031]
* K8F61_08695: ABC transporter ATP-binding protein [K02031]
* K8F61_12095: ABC transporter ATP-binding protein [K02031]
* K8F61_12350: ABC transporter ATP-binding protein [K02031]
* K8F61_13760: ABC transporter ATP-binding protein [K02031]
* K8F61_08690: ATP-binding cassette domain-containing protein [K02032]
* yidC (K8F61_13590): membrane protein insertase YidC [K03217]
* secE (K8F61_09085): preprotein translocase subunit SecE [K03073]
* secG (K8F61_02805): preprotein translocase subunit SecG [K03075]
* secY (K8F61_17650): preprotein translocase subunit SecY [K03076]
* K8F61_04510: preprotein translocase subunit YajC [K03210]
* secA (K8F61_07770): preprotein translocase subunit SecA [K03070; EC 7.4.2.8]
* ftsY (K8F61_05990): signal recognition particle-docking protein FtsY [K03110]
* ffh (K8F61_05965): signal recognition particle protein [K03106; EC 3.6.5.4]
* K8F61_13700: hypothetical protein [K01114; EC 3.1.4.3]

The pathway described above: Quorum sensing - Microbacterium resistens
KEGG pathway mrn02024
Class: Cellular Processes > Cellular community - prokaryotes

Quorum sensing (QS) is a regulatory system that allows bacteria to share information about cell density and adjust gene expression accordingly. All QS bacteria produce and release chemical signal molecules called autoinducers (AIs) that increase in concentration as a function of cell density. The most commonly studied AIs belong to one of the following three categories: acylated homoserine lactones, also referred to as AI-1, used by Gram-negative bacteria; peptide signals, used by Gram-positive bacteria; and AI-2, used by both Gram-negative and Gram-positive bacteria. QS can be divided into at least 4 steps: production of AIs by the bacterial cell; release of AIs, either actively or passively, into the surrounding environment; recognition of AIs by specific receptors; and leading to changes in gene regulation once they exceed a threshold concentration. The processes controlled by QS include virulence, competence, conjugation, antibiotic production, motility, sporulation, and biofilm formation.
